Malonyl-CoA biosynthesis in Talaromyces rugulosus

Class: Lipid metabolism. Proteins placed by automatic annotation (unreviewed entries).

Sub-pathway: malonyl-CoA from acetyl-CoA
Step 1 of 1: biotin carboxylase (EC 6.3.4.14); acetyl-CoA carboxylase (EC 6.4.1.2). Genes: TRUGW13939_06246 (A0A7H8R081)
  N(6)-biotinyl-L-lysyl-[protein] + hydrogencarbonate + ATP = N(6)-carboxybiotinyl-L-lysyl-[protein] + ADP + phosphate + H(+) [RHEA:13501]
  hydrogencarbonate + acetyl-CoA + ATP = malonyl-CoA + ADP + phosphate + H(+) [RHEA:11308]
